RNA processing > messenger ribonucleoparticle (mRNP) export > TREX/THO mRNP trafficking complex > mRNA export adaptor activities > mRNA-binding adaptor (ALY/Tho4)
Avicennia marina, MapMan bin assignment (PLAZA 5.0)

Identifier: 16.10.1.2.1
Parent bin: RNA processing > messenger ribonucleoparticle (mRNP) export > TREX/THO mRNP trafficking complex > mRNA export adaptor activities

Genes assigned to this bin (3):
- MSTRG.12642
- MSTRG.17839
- MSTRG.2616
